N(7)-methylguanine-tRNA biosynthesis in Chromatocurvus halotolerans

Class: tRNA modification. Proteins placed by automatic annotation (unreviewed entries).

Member: tRNA (guanine(46)-N(7))-methyltransferase (EC 2.1.1.33). Genes: trmB (EV688_10925, A0A4R2KRC3)
  guanosine(46) in tRNA + S-adenosyl-L-methionine = N(7)-methylguanosine(46) in tRNA + S-adenosyl-L-homocysteine [RHEA:42708]
